Heme O biosynthesis in Streptomyces jumonjinensis

Class: Porphyrin-containing compound metabolism. Proteins placed by automatic annotation (unreviewed entries).

Sub-pathway: heme O from protoheme
Step 1 of 1: heme o synthase (EC 2.5.1.141). Genes: ctaB (FF041_33880, A0A646KS84)
  heme b + (2E,6E)-farnesyl diphosphate + H2O = Fe(II)-heme o + diphosphate [RHEA:28070]
